Organism: Elstera cyanobacteriorum. Proteins placed by automatic annotation (unreviewed entries).

Member: acyl phosphate:glycerol-3-phosphate acyltransferase (EC 2.3.1.275). Genes: plsY (CHR90_00760, A0A255XYJ5)
  an acyl phosphate + sn-glycerol 3-phosphate = a 1-acyl-sn-glycero-3-phosphate + phosphate [RHEA:34075]
Member: phosphate acyltransferase (EC 2.3.1.274). Genes: plsX (CHR90_10995, A0A255XP68)
  a fatty acyl-[ACP] + phosphate = an acyl phosphate + holo-[ACP] [RHEA:42292]

Pathway: phospholipid metabolism (lipid metabolism) in Elstera cyanobacteriorum.
